Glycine biosynthesis in Patiriisocius marinistellae

Class: Amino-acid biosynthesis. Proteins placed by automatic annotation (unreviewed entries).

Sub-pathway: glycine from L-serine
Step 1 of 1: glycine hydroxymethyltransferase (EC 2.1.2.1). Genes: glyA (ULMS_21330, A0A5J4G247)
  (6R)-5,10-methylene-5,6,7,8-tetrahydrofolate + glycine + H2O = (6S)-5,6,7,8-tetrahydrofolate + L-serine [RHEA:15481]
